GMP biosynthesis via salvage pathway in Streptococcus pluranimalium

Class: Purine metabolism. Proteins placed by automatic annotation (unreviewed entries).

Sub-pathway: GMP from guanine
Step 1 of 1: hypoxanthine phosphoribosyltransferase (EC 2.4.2.8). Genes: hpt (C0J00_00070, A0A2L0D225)
  IMP + diphosphate = hypoxanthine + 5-phospho-alpha-D-ribose 1-diphosphate [RHEA:17973]
  GMP + diphosphate = guanine + 5-phospho-alpha-D-ribose 1-diphosphate [RHEA:25424]
